MapMan bin: Protein homeostasis > ubiquitin-proteasome system > ubiquitin-fold protein conjugation > Cullin-based ubiquitylation complexes > CUL4-DDB1 E3 ubiquitin ligase complexes > core adapter component DDB1
Species: Arabidopsis thaliana
Database: MapMan bin assignment (MapMan store resource 532)
Identifier: 19.2.2.8.3.2
Parent bin: Protein homeostasis > ubiquitin-proteasome system > ubiquitin-fold protein conjugation > Cullin-based ubiquitylation complexes > CUL4-DDB1 E3 ubiquitin ligase complexes

Genes assigned to this bin (2):
- DDB1A (damaged DNA binding protein 1A)
- DDB1B (damaged DNA binding protein 1B)
